UDP-alpha-D-glucuronate biosynthesis in Mycolicibacterium vaccae ATCC 25954

Class: Nucleotide-sugar biosynthesis. Proteins placed by automatic annotation (unreviewed entries).

Sub-pathway: UDP-alpha-D-glucuronate from UDP-alpha-D-glucose
Step 1 of 1: UDP-glucose 6-dehydrogenase (EC 1.1.1.22). Genes: MVAC_17613 (K0ULP8), MVAC_06292 (K0UX33)
  UDP-alpha-D-glucose + 2 NAD(+) + H2O = UDP-alpha-D-glucuronate + 2 NADH + 3 H(+) [RHEA:23596]
